# Homologous recombination - Sinomonas cyclohexanicum
KEGG pathway ccyc03440
Organism: Sinomonas cyclohexanicum (Prokaryotes > Bacteria > Actinomycetota > Sinomonas)
Genes are placed on KEGG's reference pathway by orthology. The organism may not use every step.
Class: Genetic Information Processing > Replication and repair

Homologous recombination (HR) is essential for the accurate repair of DNA double-strand breaks (DSBs), potentially lethal lesions. HR takes place in the late S-G2 phase of the cell cycle and involves the generation of a single-stranded region of DNA, followed by strand invasion, formation of a Holliday junction, DNA synthesis using the intact strand as a template, branch migration and resolution. It is investigated that RecA/Rad51 family proteins play a central role. The breast cancer susceptibility protein Brca2 and the RecQ helicase BLM (Bloom syndrome mutated) are tumor suppressors that maintain genome integrity, at least in part, through HR.

Genes:
pnp (SCMU_15870): polyribonucleotide nucleotidyltransferase [K00962; EC 2.7.7.8]
ruvC (SCMU_22060): crossover junction endodeoxyribonuclease RuvC [K01159; EC 3.1.21.10]
SCMU_19300: hypothetical protein [K02314; EC 5.6.2.3]
SCMU_41090: replicative DNA helicase [K02314; EC 5.6.2.3]
dnaG (SCMU_15220): DNA primase [K02316; EC 2.7.7.101]
polA (SCMU_19500): DNA polymerase I [K02335; EC 2.7.7.7]
SCMU_17930: DNA-directed DNA polymerase [K02337; EC 2.7.7.7]
dnaN (SCMU_00020): DNA polymerase III subunit beta [K02338; EC 2.7.7.7]
SCMU_21530: DNA-binding protein [K02340; EC 2.7.7.7]
SCMU_07750: DNA polymerase III subunit delta [K02341; EC 2.7.7.7]
SCMU_10890: hypothetical protein [K02342; EC 2.7.7.7]
dnaQ (SCMU_24860): DNA polymerase III subunit epsilon [K02342; EC 2.7.7.7]
SCMU_26800: 3'-5' exonuclease [K02342; EC 2.7.7.7]
SCMU_05580: hypothetical protein [K02343; EC 2.7.7.7]
SCMU_41150: single-strand DNA-binding protein [K03111]
sbcC (SCMU_24780): DNA repair protein SbcC/Rad50 [K03546]
sbcD (SCMU_24790): DNA repair protein SbcD/Mre11 [K03547]
ruvB (SCMU_22040): Holliday junction ATP-dependent DNA helicase RuvB [K03551; EC 5.6.2.4]
recA (SCMU_16130): recombination protein RecA [K03553]
recX (SCMU_16140): regulatory protein [K03565]
recO (SCMU_21350): DNA repair protein RecO (recombination protein O) [K03584]
recF (SCMU_00040): DNA replication and repair protein RecF [K03629]
recN (SCMU_16880): DNA repair protein RecN (Recombination protein N) [K03631]
SCMU_07260: ATP-dependent DNA helicase RecQ [K03654; EC 5.6.2.4]
recG (SCMU_24000): ATP-dependent DNA helicase RecG [K03655; EC 5.6.2.4]
SCMU_08850: DNA helicase [K03657; EC 5.6.2.4]
SCMU_26740: DNA helicase [K03657; EC 5.6.2.4]
SCMU_26770: ATP-dependent DNA helicase [K03657; EC 5.6.2.4]
priA (SCMU_21630): putative primosomal protein N' [K04066; EC 5.6.2.4]
recR (SCMU_05560): recombination protein RecR [K06187]
